One subsystem of EMBL GEMs Actinomyces ruminicola KPR 7B, a genome-scale metabolic model of Actinomyces ruminicola KPR 7B: 20 reactions and 19 genes.
The model file names no subsystems; reactions are grouped by the subsystem or pathway that their identifiers have in BiGG, VMH, KEGG or MetaCyc, so a group may be only a fragment of its pathway.

- D-Erythrose 4-phosphate + H2O + Phosphoenolpyruvate -> 2-Dehydro-3-deoxy-D-arabino-heptonate 7-phosphate + Phosphate in the cytosol. 3-deoxy-D-arabino-heptulosonate 7-phosphate synthetase (EC 2.5.1.54), encoded by WP_092609889.1.
- 2-Dehydro-3-deoxy-D-arabino-heptonate 7-phosphate -> 3-Dehydroquinate + Phosphate in the cytosol. 3-dehydroquinate synthase (EC 4.2.3.4), encoded by WP_092611639.1.
- 3-Dehydroquinate -> 3-Dehydroshikimate + H2O in the cytosol. 3-dehydroquinate dehydratase, irreversible (EC 4.2.1.10), encoded by WP_092610871.1.
- 3-Dehydroshikimate + H+ + NADPH <-> NADP+ + Shikimate in the cytosol. Shikimate dehydrogenase (EC 1.1.1.282), encoded by WP_092611633.1.
- ATP + Shikimate -> ADP + H+ + Shikimate 5-phosphate in the cytosol. Shikimate kinase (EC 2.7.1.71), no gene assigned.
- Phosphoenolpyruvate + Shikimate 5-phosphate <-> 5-O-(1-Carboxyvinyl)-3-phosphoshikimate + Phosphate in the cytosol. 3-phosphoshikimate 1-carboxyvinyltransferase (EC 2.5.1.19), encoded by WP_092608914.1 or WP_092610129.1.
- 5-O-(1-Carboxyvinyl)-3-phosphoshikimate -> Chorismate + Phosphate in the cytosol. Chorismate synthase (EC 4.2.3.5), encoded by WP_092611636.1.
- Chorismate + L-Glutamine -> Anthranilate + L-Glutamate + H+ + Pyruvate in the cytosol. Anthranilate synthase (EC 4.1.3.27), encoded by WP_092609695.1 and WP_092609699.1.
- Anthranilate + 5-Phospho-alpha-D-ribose 1-diphosphate -> Diphosphate + N-(5-Phospho-D-ribosyl)anthranilate in the cytosol. Anthranilate phosphoribosyltransferase (EC 2.4.2.18), encoded by WP_092609695.1.
- N-(5-Phospho-D-ribosyl)anthranilate -> 1-(2-Carboxyphenylamino)-1-deoxy-D-ribulose 5-phosphate in the cytosol. Phosphoribosylanthranilate isomerase (irreversible) (EC 5.3.1.24), encoded by WP_092608180.1.
- 1-(2-Carboxyphenylamino)-1-deoxy-D-ribulose 5-phosphate + H+ -> C'-(3-Indolyl)-glycerol 3-phosphate + CO2 + H2O in the cytosol. Indole-3-glycerol-phosphate synthase (EC 4.1.1.48), encoded by WP_092608833.1.
- C'-(3-Indolyl)-glycerol 3-phosphate + L-Serine -> Glyceraldehyde 3-phosphate + H2O + L-Tryptophan in the cytosol. Tryptophan synthase (indoleglycerol phosphate) (EC 4.2.1.20), encoded by WP_092609691.1 and WP_092609693.1.
- C'-(3-Indolyl)-glycerol 3-phosphate -> Glyceraldehyde 3-phosphate + Indole in the cytosol. Tryptophan synthase (indoleglycerol phosphate) (EC 4.2.1.20), encoded by WP_092609691.1 and WP_092609693.1.
- Indole + L-Serine -> H2O + L-Tryptophan in the cytosol. Tryptophan synthase (indole) (EC 4.2.1.20), encoded by WP_092609701.1 or (WP_092609691.1 and WP_092609693.1).
- 2-Oxoglutarate + L-Phenylalanine <-> L-Glutamate + Phenylpyruvate in the cytosol. Phenylalanine transaminase (EC 2.6.1.9), encoded by WP_092611035.1 or WP_092611916.1 or WP_092613117.1.
- 2-Oxoglutarate + L-Tyrosine <-> 3-(4-Hydroxyphenyl)pyruvate + L-Glutamate in the cytosol. Tyrosine transaminase (EC 2.6.1.1, 2.6.1.5, 2.6.1.57), encoded by WP_092611035.1 or WP_092611916.1.
- Chorismate -> Prephenate in the cytosol. Chorismate mutase (EC 5.4.99.5), encoded by WP_092608526.1.
- NAD+ + Prephenate -> 3-(4-Hydroxyphenyl)pyruvate + CO2 + NADH in the cytosol. Prephenate dehydrogenase (EC 1.3.1.12), encoded by WP_092608526.1 or WP_092608914.1.
- H+ + Prephenate -> CO2 + H2O + Phenylpyruvate in the cytosol. Prephenate dehydratase (EC 4.2.1.91), encoded by WP_092610737.1.
- H+ + Indolepyruvate <-> CO2 + Indole 3 acetaldehyde in the cytosol. Indole 3 pyruvate decarboxylase (EC 4.1.1.74), no gene assigned.

Genes: WP_092609695.1, WP_092609699.1, WP_092608526.1, WP_092611636.1, WP_092609889.1, WP_092611639.1, WP_092610871.1, WP_092608833.1, WP_092611035.1, WP_092611916.1, WP_092613117.1, WP_092608914.1, WP_092610737.1, WP_092608180.1, WP_092610129.1, WP_092611633.1, WP_092609691.1, WP_092609693.1, WP_092609701.1

Subsystem: Tyrosine, Tryptophan, and Phenylalanine Metabolism